Pathway: Pentose and glucuronate interconversions - Metabacillus litoralis
KEGG pathway mlit00040
Organism: Metabacillus litoralis (Prokaryotes > Bacteria > Bacilli > Metabacillus)
Projected from a reference pathway through KEGG orthologs, so not all of it need apply to this organism.
Class: Metabolism > Carbohydrate metabolism

[Galacturonate degradation, bacteria, galacturonate => pyruvate + glyceraldehyde-3P (module M00631, complete in this genome)]
1. D-Galacturonate <=> D-Tagaturonate (R01983, EC 5.3.1.12). Catalysed by glucuronate isomerase: uxaC (KDJ21_024545).
2. D-Tagaturonate => D-Altronate. D-Altronate + NAD+ <=> D-Tagaturonate + NADH + H+ (R02555, EC 1.1.1.58). Catalysed by tagaturonate reductase: KDJ21_024550.
3. D-Altronate => 2-Dehydro-3-deoxy-D-gluconate. D-Altronate <=> 2-Dehydro-3-deoxy-D-gluconate + H2O (R01540, EC 4.2.1.7). Catalysed by altronate hydrolase: KDJ21_024555.
4. 2-Dehydro-3-deoxy-D-gluconate <=> 2-Dehydro-3-deoxy-6-phospho-D-gluconate. ATP + 2-Dehydro-3-deoxy-D-gluconate <=> ADP + 2-Dehydro-3-deoxy-6-phospho-D-gluconate (R01541, EC 2.7.1.45). Catalysed by 2-dehydro-3-deoxygluconokinase: KDJ21_025155.
5. 2-Dehydro-3-deoxy-6-phospho-D-gluconate <=> Pyruvate + D-Glyceraldehyde 3-phosphate. 2-Dehydro-3-deoxy-6-phospho-D-gluconate <=> D-Glyceraldehyde 3-phosphate + Pyruvate (R05605, EC 4.1.2.14). Catalysed by 2-dehydro-3-deoxyphosphogluconate aldolase / (4S)-4-hydroxy-2-oxoglutarate aldolase: KDJ21_025150.

[Further reactions]
UDP-glucose <=> UDP-glucuronate. UDP-glucose + H2O + 2 NAD+ <=> UDP-glucuronate + 2 NADH + 2 H+ (R00286, EC 1.1.1.22). Catalysed by UDPglucose 6-dehydrogenase: KDJ21_007120.
Xylitol <=> D-Xylulose. Xylitol + NAD+ <=> D-Xylulose + NADH + H+ (R01896, EC 1.1.1.14). Catalysed by L-iditol 2-dehydrogenase: KDJ21_005670.
D-Xylulose <=> D-Xylulose 5-phosphate. ATP + D-Xylulose <=> ADP + D-Xylulose 5-phosphate (R01639, EC 2.7.1.17). Catalysed by xylulokinase: xylB (KDJ21_001680).
Digalacturonate => D-Galacturonate. Digalacturonate + H2O <=> 2 D-Galacturonate (R07413, EC 3.2.1.67). Catalysed by galacturan 1,4-alpha-galacturonidase: KDJ21_024790.
D-Glucose 1-phosphate => UDP-glucose. UTP + D-Glucose 1-phosphate <=> Diphosphate + UDP-glucose (R00289, EC 2.7.7.9). Catalysed by UTP--glucose-1-phosphate uridylyltransferase: galU (KDJ21_007115), galU (KDJ21_013355).
D-Glucuronate <=> D-Fructuronate (R01482, EC 5.3.1.12). Catalysed by glucuronate isomerase: uxaC.
D-Mannonate <=> 2-Dehydro-3-deoxy-D-gluconate. D-Mannonate <=> 2-Dehydro-3-deoxy-D-gluconate + H2O (R05606, EC 4.2.1.8). Catalysed by mannonate dehydratase: uxuA (KDJ21_025145).
L-Xylulose <=> L-Xylulose 1-phosphate. ATP + L-Xylulose <=> ADP + L-Xylulose 1-phosphate (R01902, EC 2.7.1.5). Catalysed by rhamnulokinase: rhaB (KDJ21_024925).
2,5-Dioxopentanoate => 2-Oxoglutarate. 2,5-Dioxopentanoate + NAD+ + H2O <=> 2-Oxoglutarate + NADH + H+ (R11768, EC 1.2.1.-). Catalysed by alpha-ketoglutaric semialdehyde dehydrogenase: KDJ21_023450.
D-Xylose <=> D-Xylulose (R01432, EC 5.3.1.5). Catalysed by xylose isomerase: xylA (KDJ21_001685).
Pectate => 4-(4-Deoxy-alpha-D-gluc-4-enuronosyl)-D-galacturonate. Pectate <=> 4-(4-Deoxy-alpha-D-gluc-4-enuronosyl)-D-galacturonate + Pectate (R02361, EC 4.2.2.2). Catalysed by pectate lyase: KDJ21_025795.
4-Deoxy-L-threo-hex-4-enopyranuronate <=> 5-Dehydro-4-deoxy-D-glucuronate (R13196, EC 4.2.99.25). Catalysed by unsaturated pyranuronate lyase: KDJ21_025800.
2-Dehydro-3-deoxy-D-gluconate <=> (4S)-4,6-Dihydroxy-2,5-dioxohexanoate. 2-Dehydro-3-deoxy-D-gluconate + NAD+ <=> (4S)-4,6-Dihydroxy-2,5-dioxohexanoate + NADH + H+ (R01542, EC 1.1.1.127). Catalysed by 2-dehydro-3-deoxy-D-gluconate 5-dehydrogenase: kduD (KDJ21_025130).
D-Ribulose 5-phosphate <=> D-Xylulose 5-phosphate (R01529, EC 5.1.3.1). Catalysed by ribulose-phosphate 3-epimerase: rpe (KDJ21_021435).
D-Ribulose <=> D-Ribulose 5-phosphate. ATP + D-Ribulose <=> ADP + D-Ribulose 5-phosphate (R01526, EC 2.7.1.16). Catalysed by L-ribulokinase: araB (KDJ21_024715).
L-Ribulose <=> L-Ribulose 5-phosphate. ATP + L-Ribulose <=> ADP + L-Ribulose 5-phosphate (R02439, EC 2.7.1.16). Catalysed by L-ribulokinase: araB.
L-Ribulose 5-phosphate <=> D-Xylulose 5-phosphate (R05850, EC 5.1.3.4). Catalysed by L-ribulose-5-phosphate 4-epimerase: araD (KDJ21_024710).

[Modules complete in this genome]
Galacturonate degradation, bacteria, galacturonate => pyruvate + glyceraldehyde-3P (M00631)
